A KEGG organism pathway
Organism: Orrella daihaiensis (Prokaryotes > Bacteria > Betaproteobacteria > Orrella)
Derived from the reference map by orthology, which does not show that the pathway is active here.

## Reaction sequence 1
1) Oxaloacetate + Propanoyl-CoA <=> 2-Methylcitrate. 2-Methylcitrate + CoA <=> Propanoyl-CoA + Oxaloacetate + H2O (R00931, EC 2.3.3.5). Catalysed by 2-methylcitrate synthase: prpC (DHf2319_09285).
2) 2-Methylcitrate => 2-Methyl-trans-aconitate. 2-Methylcitrate <=> 2-Methyl-trans-aconitate + H2O (R11263, EC 4.2.1.117). Catalysed by 2-methylcitrate dehydratase (2-methyl-trans-aconitate forming): acnD (DHf2319_09290).
3) 2-Methyl-trans-aconitate <=> (Z)-But-2-ene-1,2,3-tricarboxylate (R11264, EC 5.3.3.-). Catalysed by 2-methylaconitate isomerase: prpF (DHf2319_09295).
4) (Z)-But-2-ene-1,2,3-tricarboxylate <=> (2S,3R)-3-Hydroxybutane-1,2,3-tricarboxylate. (2S,3R)-3-Hydroxybutane-1,2,3-tricarboxylate <=> (Z)-But-2-ene-1,2,3-tricarboxylate + H2O (R04425, EC 4.2.1.99). Catalysed by aconitate hydratase 2 / 2-methylisocitrate dehydratase: acnB (DHf2319_09305).
5) (2S,3R)-3-Hydroxybutane-1,2,3-tricarboxylate <=> Succinate. (2S,3R)-3-Hydroxybutane-1,2,3-tricarboxylate <=> Pyruvate + Succinate (R00409, EC 4.1.3.30). Catalysed by methylisocitrate lyase: prpB (DHf2319_09280).
6) Succinate => Fumarate. Quinone + Succinate <=> Hydroquinone + Fumarate (R02164, EC 1.3.5.1). Catalysed by succinate dehydrogenase flavoprotein subunit: DHf2319_09255; succinate dehydrogenase iron-sulfur subunit: DHf2319_09250; succinate dehydrogenase cytochrome b subunit: sdhC (DHf2319_09265); succinate dehydrogenase membrane anchor subunit: sdhD (DHf2319_09260).
7) Fumarate => (S)-Malate. (S)-Malate <=> Fumarate + H2O (R01082, EC 4.2.1.2). Catalysed by fumarate hydratase, class I: DHf2319_10980; fumarate hydratase, class II: fumC (DHf2319_05180).
8) (S)-Malate => Oxaloacetate. (S)-Malate + NAD+ <=> Oxaloacetate + NADH + H+ (R00342, EC 1.1.1.37). Catalysed by malate dehydrogenase: DHf2319_09275.

## Further reactions
Propenoyl-CoA <=> 3-Hydroxypropionyl-CoA. 3-Hydroxypropionyl-CoA <=> Propenoyl-CoA + H2O (R03045, EC 4.2.1.17). Catalysed by enoyl-CoA hydratase: DHf2319_12555.
3-Oxopropanoate => Acetyl-CoA. 3-Oxopropanoate + CoA + NAD+ <=> Acetyl-CoA + CO2 + NADH + H+ (R00705, EC 1.2.1.18, 1.2.1.27). Catalysed by malonate-semialdehyde dehydrogenase (acetylating) / methylmalonate-semialdehyde dehydrogenase: DHf2319_09660.
3-Oxopropanoate => Acetyl-CoA. 3-Oxopropanoate + CoA + NADP+ <=> Acetyl-CoA + CO2 + NADPH + H+ (R00706, EC 1.2.1.18). Catalysed by malonate-semialdehyde dehydrogenase (acetylating) / methylmalonate-semialdehyde dehydrogenase: DHf2319_09660.
Propanoyl-CoA <=> Propionyladenylate. Propionyladenylate + CoA <=> AMP + Propanoyl-CoA (R00926, EC 6.2.1.1, 6.2.1.17). Catalysed by acetyl-CoA synthetase: DHf2319_08690, acs (DHf2319_08770); propionyl-CoA synthetase: DHf2319_08780.
Propionyladenylate <=> Propanoate. ATP + Propanoate <=> Diphosphate + Propionyladenylate (R01354, EC 6.2.1.1, 6.2.1.17). Catalysed by acetyl-CoA synthetase: DHf2319_08690, acs; propionyl-CoA synthetase: DHf2319_08780.
Propanoate <=> Propanoyl-CoA. ATP + Propanoate + CoA <=> ADP + Orthophosphate + Propanoyl-CoA (R00920, EC 6.2.1.13). Catalysed by acetate---CoA ligase (ADP-forming): DHf2319_11220.
Propanoyl phosphate <=> Propanoyl-CoA. Propanoyl-CoA + Orthophosphate <=> Propanoyl phosphate + CoA (R00921, EC 2.3.1.8). Catalysed by phosphate acetyltransferase: DHf2319_04265.
Enzyme N6-(dihydrolipoyl)lysine => Enzyme N6-(lipoyl)lysine. Enzyme N6-(dihydrolipoyl)lysine + NAD+ <=> Enzyme N6-(lipoyl)lysine + NADH + H+ (R07618, EC 1.8.1.4). Catalysed by dihydrolipoyl dehydrogenase: lpdA (DHf2319_09220), DHf2319_06105, lpdA (DHf2319_06440).
Propanoate <=> Propanoyl phosphate. ATP + Propanoate <=> ADP + Propanoyl phosphate (R01353, EC 2.7.2.1). Catalysed by acetate kinase: DHf2319_02915.
Propenoyl-CoA => Propanoyl-CoA. Propanoyl-CoA + NADP+ <=> Propenoyl-CoA + NADPH + H+ (R00919, EC 1.3.1.-). Catalysed by acrylyl-CoA reductase (NADPH): DHf2319_05215.
3-Oxopropanoate <=> beta-Alanine. L-Alanine + 3-Oxopropanoate <=> Pyruvate + beta-Alanine (R00907, EC 2.6.1.18). Catalysed by beta-alanine--pyruvate transaminase: DHf2319_01190.
Acetyl-CoA => Malonyl-CoA. ATP + Acetyl-CoA + HCO3- <=> ADP + Orthophosphate + Malonyl-CoA (R00742, EC 6.4.1.2). Catalysed by acetyl-CoA carboxylase, biotin carboxylase subunit: accC (DHf2319_12180); acetyl-CoA carboxylase carboxyl transferase subunit alpha: DHf2319_04600; acetyl-CoA carboxylase carboxyl transferase subunit beta: DHf2319_08985; acetyl-CoA carboxylase biotin carboxyl carrier protein: DHf2319_12185.
(S)-Methylmalonate semialdehyde => Propanoyl-CoA. (S)-Methylmalonate semialdehyde + CoA + NAD+ <=> Propanoyl-CoA + CO2 + NADH + H+ (R00935, EC 1.2.1.27). Catalysed by malonate-semialdehyde dehydrogenase (acetylating) / methylmalonate-semialdehyde dehydrogenase: DHf2319_09660.
Succinate <=> Succinyl-CoA. ATP + Succinate + CoA <=> ADP + Orthophosphate + Succinyl-CoA (R00405, EC 6.2.1.5). Catalysed by succinyl-CoA synthetase alpha subunit: sucD (DHf2319_09775); succinyl-CoA synthetase beta subunit: sucC (DHf2319_09780).

## Compounds on the reference map, across all species
Acetyl-CoA; Succinate; Thiamin diphosphate; Malonyl-CoA; Succinyl-CoA; beta-Alanine; Propanoyl-CoA; 2-Oxobutanoate; Glycerone phosphate; Propanoate; (S)-Lactate; 3-Oxopropanoate; (S)-Lactaldehyde; Propanal; Acrylic acid; Methylglyoxal; Propane-1,2-diol; (S)-Methylmalonyl-CoA; Propynoate; Lactoyl-CoA; Propenoyl-CoA; 3-Hydroxypropanoate; (R)-Methylmalonyl-CoA; Methylmalonate; 2-Methylcitrate; beta-Alanyl-CoA; Propanoyl phosphate; (Z)-But-2-ene-1,2,3-tricarboxylate; (2S,3R)-3-Hydroxybutane-1,2,3-tricarboxylate; Hydroxyacetone; 3-Hydroxypropionyl-CoA; Propane-1-ol; Propionyladenylate; 2-Hydroxybutanoic acid; 3-Oxopropionyl-CoA; (S)-Methylmalonate semialdehyde; Enzyme N6-(lipoyl)lysine; Enzyme N6-(dihydrolipoyl)lysine; 2-(alpha-Hydroxypropyl)thiamine diphosphate; Enzyme N6-(S-propyldihydrolipoyl)lysine; 2-Methyl-trans-aconitate

This pathway is Propanoate metabolism - Orrella daihaiensis.
KEGG pathway odh00640
Class: Metabolism > Carbohydrate metabolism

## Modules complete in this genome
Methylcitrate cycle (M00982)

## Related pathways
Glycolysis / Gluconeogenesis; Citrate cycle (TCA cycle); Glycine, serine and threonine metabolism; Cysteine and methionine metabolism; Valine, leucine and isoleucine degradation; beta-Alanine metabolism; Pyruvate metabolism; C5-Branched dibasic acid metabolism; Pantothenate and CoA biosynthesis
